MapMan bin: Protein biosynthesis > ribosome biogenesis > small ribosomal subunit (SSU) > SSU proteome > component RPS4
Species: Carpinus fangiana
Database: MapMan bin assignment (PLAZA 5.0)
Identifier: 17.1.3.1.5
Parent bin: Protein biosynthesis > ribosome biogenesis > small ribosomal subunit (SSU) > SSU proteome

Genes assigned to this bin (4):
- Cfa001283
- Cfa011756
- Cfa020948
- Cfa024396
